Biotin biosynthesis in Halopseudomonas phragmitis

Class: Cofactor biosynthesis. Proteins placed by automatic annotation (unreviewed entries).

Sub-pathway: 7,8-diaminononanoate from 8-amino-7-oxononanoate (SAM route)
Step 1 of 1: adenosylmethionine--8-amino-7-oxononanoate transaminase (EC 2.6.1.62). Genes: bioA (BVH74_02975, A0A1V0B9S4)
  (8S)-8-amino-7-oxononanoate + S-adenosyl-L-methionine = S-adenosyl-4-methylsulfanyl-2-oxobutanoate + (7R,8S)-7,8-diammoniononanoate [RHEA:16861]

Sub-pathway: biotin from 7,8-diaminononanoate
Step 1 of 2: dethiobiotin synthase (EC 6.3.3.3). Genes: bioD (BVH74_01150, A0A1V0B100)
  (7R,8S)-7,8-diammoniononanoate + CO2 + ATP = (4R,5S)-dethiobiotin + ADP + phosphate + 3 H(+) [RHEA:15805]
Step 2 of 2: biotin synthase (EC 2.8.1.6). Genes: bioB (BVH74_01170, A0A1V0B0J9)
  (4R,5S)-dethiobiotin + (sulfur carrier)-SH + 2 reduced [2Fe-2S]-[ferredoxin] + 2 S-adenosyl-L-methionine = (sulfur carrier)-H + biotin + 2 5'-deoxyadenosine + 2 L-methionine + 2 oxidized [2Fe-2S]-[ferredoxin] [RHEA:22060]

Not placed at a step:
Member: malonyl-[acyl-carrier protein] O-methyltransferase (EC 2.1.1.197). Genes: bioC (BVH74_01155, A0A1V0B0M4)
  malonyl-[ACP] + S-adenosyl-L-methionine = malonyl-[ACP] methyl ester + S-adenosyl-L-homocysteine [RHEA:17105]
Member: 8-amino-7-oxononanoate synthase (EC 2.3.1.47). Genes: bioF (BVH74_01165, A0A1V0B0H8)
  6-carboxyhexanoyl-[ACP] + L-alanine + H(+) = (8S)-8-amino-7-oxononanoate + holo-[ACP] + CO2 [RHEA:42288]
